2060067.5 (emmamglass/ProbioticsAndWomensHealth): Transport
Organism: Chimaeribacter californicus
38 reactions.
The model file names no subsystems; reactions are grouped by the subsystem or pathway that their identifiers have in BiGG, VMH, KEGG or MetaCyc, so a group may be only a fragment of its pathway.

- Sulfate [extracellular] + 2 Na+ [extracellular] <-> 2 Na+ [cytosol] + Sulfate [cytosol]. sulfate transport via sodium symport, no gene assigned.
- 2 L-Phenylalanine [extracellular] + 2 H+ [extracellular] <-> 2 L-Phenylalanine [cytosol] + 2 H+ [cytosol]. Cotransport of L-phenylalanine and H+, no gene assigned.
- H2O [extracellular] + L-Tryptophan [extracellular] + ATP [cytosol] -> ADP [cytosol] + Phosphate [cytosol] + L-Tryptophan [cytosol] + H+ [cytosol]. Nonpolar-Amino-Acid-Transporting Atpase (EC 3.6.3.22), no gene assigned.
- Nicotinamide [extracellular] + H+ [extracellular] <-> H+ [cytosol] + Nicotinamide [cytosol]. rxn11334, no gene assigned.
- 2 Cl- [extracellular] + H+ [extracellular] <-> H+ [cytosol] + 2 Cl- [cytosol]. Chloride/Proton Antiport, no gene assigned.
- Mg [extracellular] + H2O [extracellular] + ATP [cytosol] -> ADP [cytosol] + Phosphate [cytosol] + H+ [cytosol] + Mg [cytosol]. Mg2+-Importing Atpase (EC 3.6.3.2, 7.2.2.m), no gene assigned.
- Adenosine [extracellular] <-> Adenosine [cytosol]. adenosine transport via diffusion (extracellular to periplasm), no gene assigned.
- D-Glucarate [extracellular] <-> D-Glucarate [cytosol]. transport of d-glucarate [extraorganism-cytosol](passive), no gene assigned.
- BIOT [extracellular] + H2O [extracellular] + ATP [cytosol] -> ADP [cytosol] + Phosphate [cytosol] + H+ [cytosol] + BIOT [cytosol]. Biotin ABC transporter, no gene assigned.
- Mn2+ [extracellular] <-> Mn2+ [cytosol]. manganese transport in via permease (no H+), no gene assigned.
- 3 Phosphate [extracellular] + 3 ADP [cytosol] + 14 H+ [extracellular] <-> 3 H2O [cytosol] + 3 ATP [cytosol] + 11 H+ [cytosol]. Light_rxn_2, no gene assigned.
- Co2+ [extracellular] + H+ [extracellular] <-> H+ [cytosol] + Co2+ [cytosol]. cobalt (Co+2) transport out via proton antiport (periplasm), no gene assigned.
- 2 H+ [extracellular] + 2 L-Histidine [extracellular] <-> 2 H+ [cytosol] + 2 L-Histidine [cytosol]. Cotransport of L-histidine and H+, no gene assigned.
- L-Tyrosine [extracellular] + H+ [extracellular] <-> H+ [cytosol] + L-Tyrosine [cytosol]. Trans-Rxnbwi-115637.Ce.Maizeexp.Tyr_Tyr (EC 2.A.3.1.-), no gene assigned.
- 2 NADPH [cytosol] + O2 [cytosol] + 14 H+ [cytosol] -> 2 H2O [extracellular] + 2 NADP [cytosol] + 12 H+ [extracellular]. Light_rxn_1, no gene assigned.
- Deoxycytidine [extracellular] <-> Deoxycytidine [cytosol]. deoxycytidine transport via diffusion (extracellular to periplasm), no gene assigned.
- Ca2+ [extracellular] <-> Ca2+ [cytosol]. calcium (Ca+2) transport via diffusion (extracellular to periplasm), no gene assigned.
- 2 H+ [extracellular] + 2 L-Leucine [extracellular] <-> 2 H+ [cytosol] + 2 L-Leucine [cytosol]. Cotransport of L-leucine and H+, no gene assigned.
- Thiamin [extracellular] <-> Thiamin [cytosol]. Thiamine transport via diffusion (extracellular to periplasm), no gene assigned.
- Choline [extracellular] + H2O [extracellular] + ATP [cytosol] -> ADP [cytosol] + Phosphate [cytosol] + H+ [cytosol] + Choline [cytosol]. Choline Transport Via Abc System, no gene assigned.
- Pyridoxol [extracellular] <-> Pyridoxol [cytosol]. TRANS-RXN0-205.cp, no gene assigned.
- Folate [extracellular] <-> Folate [cytosol]. Folate Transport (Plasma Membrane), no gene assigned.
- 2 L-Methionine [extracellular] + 2 H+ [extracellular] <-> 2 L-Methionine [cytosol] + 2 H+ [cytosol]. Cotransport of L-methionine and H+, no gene assigned.
- 2 H+ [extracellular] + Malonate [extracellular] <-> 2 H+ [cytosol] + Malonate [cytosol]. Malonate transport via proton symport, no gene assigned.
- H+ [extracellular] + Riboflavin [extracellular] <-> H+ [cytosol] + Riboflavin [cytosol]. Riboflavin Transport In Via Proton Symport, no gene assigned.
- L-Lysine [extracellular] + H2O [extracellular] + ATP [cytosol] -> ADP [cytosol] + Phosphate [cytosol] + L-Lysine [cytosol] + H+ [cytosol]. Atp Phosphohydrolase (Polar-Amino-Acid-Importing) (EC 3.6.3.21), no gene assigned.
- L-Isoleucine [extracellular] + Na+ [extracellular] <-> L-Isoleucine [cytosol] + Na+ [cytosol]. L-Isoleucine Transport In Via Sodium Symport, no gene assigned.
- L-Aspartate [extracellular] + Na+ [extracellular] <-> L-Aspartate [cytosol] + Na+ [cytosol]. Aspartate:Na+ symporter, no gene assigned.
- L-Valine [extracellular] + Na+ [extracellular] <-> L-Valine [cytosol] + Na+ [cytosol]. L-Valine Transport In Via Sodium Symport, no gene assigned.
- L-Asparagine [extracellular] + Na+ [extracellular] <-> L-Asparagine [cytosol] + Na+ [cytosol]. Asparagine/Na+ symporter, no gene assigned.
- 2 Glycine [extracellular] + 2 H+ [extracellular] <-> 2 Glycine [cytosol] + 2 H+ [cytosol]. Cotransport of L-glycine and H+, no gene assigned.
- 2 L-Alanine [extracellular] + 2 H+ [extracellular] <-> 2 L-Alanine [cytosol] + 2 H+ [cytosol]. Cotransport of L-alanine and H+, no gene assigned.
- L-Threonine [extracellular] + Na+ [extracellular] <-> L-Threonine [cytosol] + Na+ [cytosol]. L-threonine  via sodium symport (periplasm), no gene assigned.
- L-Arginine [extracellular] + L-Glutamine [extracellular] <-> L-Arginine [cytosol] + L-Glutamine [cytosol]. sodium independent glutamine/arginine exchange, no gene assigned.
- 2 H+ [extracellular] + 2 L-Cysteine [extracellular] <-> 2 H+ [cytosol] + 2 L-Cysteine [cytosol]. Cotransport of L-cysteine and H+, no gene assigned.
- 2 L-Serine [extracellular] + 2 H+ [extracellular] <-> 2 L-Serine [cytosol] + 2 H+ [cytosol]. Cotransport of L-serine and H+, no gene assigned.
- D-Glucose [extracellular] + Phosphoenolpyruvate [cytosol] -> Pyruvate [cytosol] + D-glucose-6-phosphate [cytosol]. D-Glucose Transport Via Pep:Pyr Pts, no gene assigned.
- L-Glutamate [extracellular] + L-Proline [extracellular] <-> L-Glutamate [cytosol] + L-Proline [cytosol]. -, no gene assigned.